Human T-cell leukemia virus 1 infection - Arvicanthis niloticus (African grass rat)
KEGG pathway anu05166
Organism: Arvicanthis niloticus (African grass rat) (Eukaryotes > Animals > Mammals > Rodents)
The steps and any description are KEGG's general ones. This genome's genes are matched to them by orthology.
Class: Human Diseases > Infectious disease: viral

Interactions and regulation (reference wiring, genes placed by orthology)
  Key: -> activation, -| inhibition, => induced expression, =| repressed expression, --- binding, -+- dissociation, ..> indirect effect, -/- lost interaction, ... state change.
  Myc group (Myc, 117695826 [MYC], 117695848 [MYC], 117696009 [MYC], 143437312 [MYC], 143437314 [MYC]) => Ccnd2
  Itgal/Itgb2 --- Icam1
  Icam1 -> Hras/Kras/Nras
  Hras/Kras/Nras -> Map2k1/Map2k2
  Map2k1/Map2k2 -> Mapk3/Mapk1
  Icam1 --- Itgal/Itgb2
  Calr/117708852 [CALR] -> Calcium cation (indirect effect)
  Calcium cation -> Ppp3cb group (Ppp3cb, Ppp3cc, Ppp3ca, Ppp3r2, Ppp3r1, 117701820 [PPP3R])
  Ppp3cb group -> Nfatc1 group (Nfatc1, Nfatc2, Nfatc3, Nfatc4) (dephosphorylation)
  Nfatc1 group => Il2
  Canx -> Calcium cation (indirect effect)
  Il2rb/Il2rg -> Jak1/Jak3
  Jak1/Jak3 -> 117710476 [STAT5A]/117710053 [STAT5B] (phosphorylation)
  117710476 [STAT5A]/117710053 [STAT5B] => Il2
  B2m --- 117701609 [MHC1] group (117701609 [MHC1], 117701710 [MHC1], 117702316 [MHC1], 117702317 [MHC1], 117724191 [MHC1], 117724193 [MHC1], 117724194 [MHC1], 117724195 [MHC1], 117724198 [MHC1], 117724199 [MHC1], 117724200 [MHC1], 117724203 [MHC1], 117724204 [MHC1], 117724206 [MHC1], 117724208 [MHC1], 117724209 [MHC1], 117724217 [MHC1], 117724218 [MHC1], 117724232 [MHC1], 117724273 [MHC1], 117724288 [MHC1], 117724289 [MHC1], 117724290 [MHC1], 117724484 [MHC1], 117724820 [MHC1], 117724821 [MHC1], 117724824 [MHC1], 117724825 [MHC1], 117724936 [MHC1])
  Fdps -> Hras/Kras/Nras (indirect effect)
  Cdkn2b -| the complex of Cdk4 + Ccnd1/Ccnd2/Ccnd3
  the complex of Cdk4 + Ccnd1/Ccnd2/Ccnd3 phosphorylates Rb1
  Rb1 -+- E2f1/E2f2/E2f3
  Mad1l1 -> the complex of Bub1b + Mad2l1 + Bub3
  Mad2l1 -| Cdc20
  Bub1b -| Jun
  Jun => Mmp7
  Anapc1 group (Anapc1, Anapc2, Cdc27, Anapc4, Anapc5, Cdc16, Anapc7, Cdc23, Anapc10, Anapc11, Cdc26, Anapc13, Anapc15, Anapc16) -| Pttg1; Ccnb2 (ubiquitination)
  Pttg1 -| Espl1
  Atm/Atr -> Chek1/Chek2 (phosphorylation)
  Chek1/Chek2 -> Tp53 (phosphorylation)
  Tp53 => Cdkn1a
  Cdkn1a -| the complex of Ccna2 group (Ccna2, Ccna1, Ccne2, Ccne1, 117717876 [CCNE]) + Cdk2
  the complex of Ccna2 group + Cdk2 phosphorylates Rb1
  117709131 [CDKN2A] -| the complex of Cdk4 + Ccnd1/Ccnd2/Ccnd3
  Tnf -> Tnfrsf1a
  Tnfrsf1a -> Map3k1; Map3k3 (indirect effect)
  Map3k3 -> the complex of Ikbkb + Ikbkg + Chuk/117701914 [IKBKA] (phosphorylation)
  the complex of Ikbkb + Ikbkg + Chuk/117701914 [IKBKA] phosphorylates Nfkbia
  Nfkbia -+- Nfkb1/Rela
  Nfkb1/Rela => Il2; Il2ra; Il15; Il15ra; Il6; Csf2; Lta; Bcl2l1; Xiap
  Map3k1 -> Map2k4 (phosphorylation)
  Map2k4 -> Mapk8/Mapk9 (phosphorylation)
  Mapk8/Mapk9 -> Jun (phosphorylation)
  Il1r1/Il1r2 -> Map3k3 (indirect effect)
  Pik3r3 group (Pik3r3, Pik3r2, Pik3r1, Pik3cb, Pik3ca, Pik3cd) -> Phosphatidylinositol-3,4,5-trisphosphate
  Phosphatidylinositol-3,4,5-trisphosphate -> Akt1/Akt2/Akt3
  Akt1/Akt2/Akt3 -> Jun; the complex of Ikbkb + Ikbkg + Chuk/117701914 [IKBKA] (indirect effect)
  Dlg1 -> Pten
  Pten -| Phosphatidylinositol-3,4,5-trisphosphate
  Cd3d/Cd3e/Cd3g -> Map3k3 (indirect effect)
  Ltbr -> Map3k14 (indirect effect)
  Map3k14 -> Chuk/117701914 [IKBKA] (phosphorylation)
  Chuk/117701914 [IKBKA] -> Relb/Nfkb2
  Relb/Nfkb2 => Il2; Il2ra; Il15; Il15ra; Il6; Csf2; Lta; Bcl2l1; Xiap
  Cd40 -> Map3k14 (indirect effect)
  Tnfrsf13c -> Map3k14 (indirect effect)
  Ikbkg -> Chuk/117701914 [IKBKA]
  Tgfb1/Tgfb2/Tgfb3 -> Tgfbr1/Tgfbr2
  Tgfbr1/Tgfbr2 -> Smad2/Smad3 (phosphorylation)
  Adcy1 group (Adcy1, Adcy2, Adcy3, Adcy4, Adcy5, Adcy6, Adcy7, Adcy8, Adcy9) -> 3',5'-Cyclic AMP
  3',5'-Cyclic AMP -> Prkacb/Prkaca
  Prkacb/Prkaca -> Creb1 group (Creb1, Creb3l3, Creb3l1, Creb3l4, Creb3, Creb3l2, Atf2, Atf4, Creb5, Atf6b) (phosphorylation)
  Creb1 group => Ccnd1
  Nfyb => 117724116 [MHC2] group (117724116 [MHC2], 117724153 [MHC2], 117724155 [MHC2], 117724265 [MHC2], 117724266 [MHC2], 117724267 [MHC2], 117724439 [MHC2], 117724491 [MHC2], 117724498 [MHC2], 117724568 [MHC2], 117724845 [MHC2], 117724929 [MHC2], 117724945 [MHC2], 117724946 [MHC2])
  the complex of Srf + Elk4 group (Elk4, Elk1, Spi1, Ets1, Ets2) => Fos; Egr1; Fosl1; Egr2
  Tcf3 => Polb; Lck; Bax; Cdkn2c
  Myc group => Tert

Genes
  Fdps (117707311): farnesyl pyrophosphate synthase isoform X1 [K00787; EC 2.5.1.1, 2.5.1.10]
  Pik3cb (117693421): phosphatidylinositol 4,5-bisphosphate 3-kinase catalytic subunit beta isoform [K00922; EC 2.7.1.153]
  Pik3ca (117706649): phosphatidylinositol 4,5-bisphosphate 3-kinase catalytic subunit alpha isoform [K00922; EC 2.7.1.153]
  Pik3cd (117708986): phosphatidylinositol 4,5-bisphosphate 3-kinase catalytic subunit delta isoform isoform X1 [K00922; EC 2.7.1.153]
  Pten (117697279): phosphatidylinositol 3,4,5-trisphosphate 3-phosphatase and dual-specificity protein phosphatase PTEN [K01110; EC 3.1.3.16, 3.1.3.48, 3.1.3.67]
  Mmp7 (117699911): matrix metalloproteinase-7 (matrilysin, uterine) [K01397; EC 3.4.24.23]
  Mmp7 (143439699): matrilysin [K01397; EC 3.4.24.23]
  Cdk4 (117696408): cyclin-dependent kinase 4 isoform X1 [K02089; EC 2.7.11.22]
  Cdk4 (143436284): cyclin-dependent kinase 4 isoform X1 [K02089; EC 2.7.11.22]
  Bax (117722249): apoptosis regulator BAX isoform X1 [K02159]
  Bub3 (117717857): cell cycle arrest protein BUB3 [K02180]
  Cdk2 (117696564): cyclin-dependent kinase 2 isoform X1 [K02206; EC 2.7.11.22]
  Cdk2 (143436382): cyclin-dependent kinase 2 isoform X1 [K02206; EC 2.7.11.22]
  Chek1 (117699162): serine/threonine-protein kinase Chk1 [K02216; EC 2.7.11.1]
  Chek1 (143438958): serine/threonine-protein kinase Chk1 isoform X1 [K02216; EC 2.7.11.1]
  Polb (117721999): DNA polymerase beta [K02330; EC 2.7.7.7, 4.2.99.-]
  Espl1 (117718844): separin [K02365; EC 3.4.22.49]
  Mad2l1 (117714708): mitotic spindle assembly checkpoint protein MAD2 [K02537]
  Nfkb1 (117707042): nuclear factor NF-kappa-B p105 subunit isoform X1 [K02580]
  Pik3r3 (117708961): phosphatidylinositol 3-kinase regulatory subunit gamma isoform X1 [K02649]
  Pik3r2 (117721973): phosphatidylinositol 3-kinase regulatory subunit beta isoform X1 [K02649]
  Pik3r1 (117723761): phosphatidylinositol 3-kinase regulatory subunit alpha isoform X2 [K02649]
  Ets1 (117699249): protein C-ets-1 isoform X1 [K02678]
  Ets1 (143438939): protein C-ets-1 isoform X1 [K02678]
  Hras (117706664): GTPase HRas isoform X1 [K02833]
  Tbp (117700159): TATA-box-binding protein [K03120]
  Tbpl1 (117700876): TATA box-binding protein-like protein 1 [K03120]
  Tbpl2 (117711370): TATA box-binding protein-like protein 2 isoform X1 [K03120]
  Tbp (143439995): TATA-box-binding protein [K03120]
  Tbpl1 (143441050): TATA box-binding protein-like 1 isoform X1 [K03120]
  Tnf (117724681): tumor necrosis factor isoform X1 [K03156]
  Tnfrsf1a (117714946): tumor necrosis factor receptor superfamily member 1A [K03158]
  Ltbr (117714951): lymphotoxin beta receptor TNFR superfamily member 3 [K03159]
  Cd40 (117703570): tumor necrosis factor receptor superfamily member 5 isoform X1 [K03160]
  Anapc1 (117703027): anaphase-promoting complex subunit 1 [K03348]
  Anapc2 (117710059): anaphase-promoting complex subunit 2 isoform X1 [K03349]
  Cdc27 (117711535): cell division cycle protein 27 homolog isoform X4 [K03350]
  Anapc4 (117712540): anaphase-promoting complex subunit 4 [K03351]
  Anapc5 (143437750): anaphase-promoting complex subunit 5 isoform X1 [K03352]
  Cdc16 (117721525): cell division cycle protein 16 homolog isoform X1 [K03353]
  Anapc7 (143437744): anaphase-promoting complex subunit 7 isoform X1 [K03354]
  Cdc23 (117719903): cell division cycle protein 23 homolog isoform X1 [K03355]
  Anapc10 (117723526): anaphase-promoting complex subunit 10 [K03357]
  Anapc11 (117710113): anaphase-promoting complex subunit 11 [K03358]
  Cdc26 (117708843): anaphase-promoting complex subunit CDC26 [K03359]
  Cdc20 (117708453): cell division cycle protein 20 homolog [K03363]
  Prkacb (117706647): cAMP-dependent protein kinase catalytic subunit beta isoform X1 [K04345; EC 2.7.11.11]
  Prkaca (117723055): cAMP-dependent protein kinase catalytic subunit alpha isoform X2 [K04345; EC 2.7.11.11]
  Ppp3cb (117705132): serine/threonine-protein phosphatase 2B catalytic subunit beta isoform isoform X1 [K04348; EC 3.1.3.16]
  Ppp3cc (117705334): serine/threonine-protein phosphatase 2B catalytic subunit gamma isoform isoform X1 [K04348; EC 3.1.3.16]
  Ppp3ca (117706625): serine/threonine-protein phosphatase 2B catalytic subunit alpha isoform isoform X1 [K04348; EC 3.1.3.16]
  Map2k1 (117699009): dual specificity mitogen-activated protein kinase kinase 1 [K04368; EC 2.7.12.2]
  Map2k1 (143439404): dual specificity mitogen-activated protein kinase kinase 1 [K04368; EC 2.7.12.2]
  Map2k2 (117696143): dual specificity mitogen-activated protein kinase kinase 2 isoform X1 [K04369; EC 2.7.12.2]
  Map2k2 (143435803): dual specificity mitogen-activated protein kinase kinase 2 isoform X1 [K04369; EC 2.7.12.2]
  Mapk3 (117693439): mitogen-activated protein kinase 3 [K04371; EC 2.7.11.24]
  Mapk1 (117717711): mitogen-activated protein kinase 1 [K04371; EC 2.7.11.24]
  Atf4 (117719125): cyclic AMP-dependent transcription factor ATF-4 [K04374]
  Elk1 (117694184): ETS domain-containing protein Elk-1 [K04375]
  Elk4 (117716269): ETS domain-containing protein Elk-4 [K04376]
  117695826: Myc proto-oncogene protein [K04377]
  117695848: Myc proto-oncogene protein [K04377]
  117696009: myc proto-oncogene protein-like [K04377]
  Myc (117719150): myc proto-oncogene protein [K04377]
  143437312: myc proto-oncogene protein-like [K04377]
  143437314: myc proto-oncogene protein-like [K04377]
  Srf (117722353): serum response factor isoform X1 [K04378]
  Fos (117697448): proto-oncogene c-Fos [K04379]
  Fos (143436951): protein c-Fos [K04379]
  Il1r1 (117722628): interleukin-1 receptor type 1 [K04386]
  Il1r2 (117722520): interleukin-1 receptor type 2 [K04387]
  Tgfbr2 (117693333): TGF-beta receptor type-2 isoform X1 [K04388; EC 2.7.11.30]
  Map3k1 (117723859): mitogen-activated protein kinase kinase kinase 1 [K04416; EC 2.7.11.25]
  Map3k3 (117710722): mitogen-activated protein kinase kinase kinase 3 isoform X1 [K04421; EC 2.7.11.25]
  Map2k4 (117710639): dual specificity mitogen-activated protein kinase kinase 4 isoform X1 [K04430; EC 2.7.12.2]
  Mapk8 (117705037): mitogen-activated protein kinase 8 isoform X1 [K04440; EC 2.7.11.24]
  Mapk9 (117709966): mitogen-activated protein kinase 9 isoform X1 [K04440; EC 2.7.11.24]
  Nfatc1 (117719854): nuclear factor of activated T-cells, cytoplasmic 1 isoform X1 [K04446]
  Jun (117709069): transcription factor AP-1 [K04448]
  Atf2 (117703314): cyclic AMP-dependent transcription factor ATF-2 isoform X1 [K04450]
  Tp53 (117710574): cellular tumor antigen p53 [K04451]
  Akt1 (117697536): RAC-alpha serine/threonine-protein kinase isoform X1 [K04456; EC 2.7.11.1]
  Akt2 (117706636): RAC-beta serine/threonine-protein kinase isoform X1 [K04456; EC 2.7.11.1]
  Akt3 (117721481): RAC-gamma serine/threonine-protein kinase isoform X1 [K04456; EC 2.7.11.1]
  Akt1 (143436721): RAC-alpha serine/threonine-protein kinase [K04456; EC 2.7.11.1]
  Map3k14 (117711275): mitogen-activated protein kinase kinase kinase 14 [K04466; EC 2.7.11.25]
  117701914: inhibitor of nuclear factor kappa-B kinase subunit alpha-like [K04467; EC 2.7.11.10]
  Chuk (117712831): inhibitor of nuclear factor kappa-B kinase subunit alpha isoform X1 [K04467; EC 2.7.11.10]
  Nfkb2 (117706853): nuclear factor NF-kappa-B p100 subunit isoform X1 [K04469]
  Crebbp (117710697): CREB-binding protein isoform X1 [K04498; EC 2.3.1.48]
  Ep300 (117718741): histone acetyltransferase p300 isoform X1 [K04498; EC 2.3.1.48]
  Smad2 (117719725): mothers against decapentaplegic homolog 2 isoform X1 [K04500]
  Smad4 (117719590): mothers against decapentaplegic homolog 4 [K04501]
  Fosl1 (117722204): fos-related antigen 1 [K04502]
  Ccnd1 (117711496): G1/S-specific cyclin-D1 isoform X1 [K04503]
  Bcl2l1 (117703673): bcl-2-like protein 1 [K04570]
  Tgfbr1 (117708549): TGF-beta receptor type-1 isoform X1 [K04674; EC 2.7.11.30]
  Cdkn2b (117709603): cyclin-dependent kinase 4 inhibitor B [K04685]
  Xiap (117694154): E3 ubiquitin-protein ligase XIAP [K04725; EC 2.3.2.27]
  Atm (117699494): serine-protein kinase ATM [K04728; EC 2.7.11.1]
  Atm (143439208): serine-protein kinase ATM isoform X1 [K04728; EC 2.7.11.1]
  Nfkbia (117717335): NF-kappa-B inhibitor alpha [K04734]
  Rela (117722582): transcription factor p65 [K04735]
  Il2ra (117714153): interleukin-2 receptor subunit alpha [K05068]
  Il2rb (117719030): interleukin-2 receptor subunit beta isoform X1 [K05069]
  Il2rg (117694639): cytokine receptor common subunit gamma isoform X1 [K05070]
  Il15ra (117713866): interleukin-15 receptor subunit alpha isoform X1 [K05074]
  Tnfrsf13c (117719201): tumor necrosis factor receptor superfamily member 13C isoform X1 [K05151]
  Il6 (117720807): interleukin-6 [K05405]
  Csf2 (117711918): granulocyte-macrophage colony-stimulating factor [K05427]
  Il2 (117707066): interleukin-2 [K05429]
  Il15 (117723173): interleukin-15 isoform X1 [K05433]
  Lta (117724852): lymphotoxin-alpha [K05468]
  Itgal (117710925): integrin alpha-L isoform X1 [K05718]
  Tspo (117718421): translocator protein [K05770]
  Lck (117708651): LOW QUALITY PROTEIN: tyrosine-protein kinase Lck [K05856; EC 2.7.10.2]
  Vdac1 (117711430): voltage-dependent anion-selective channel protein 1 isoform X1 [K05862]
  117717634: LOW QUALITY PROTEIN: voltage-dependent anion-selective channel protein 1-like [K05862]
  Slc25a5 (117695364): ADP/ATP translocase 2 [K05863]
  117698523: ADP/ATP translocase 1-like [K05863]
  Slc25a31 (117707501): ADP/ATP translocase 4 [K05863]
  117713753: ADP/ATP translocase 2-like [K05863]
  Slc25a4 (117721894): ADP/ATP translocase 1 [K05863]
  Creb1 (117705049): cyclic AMP-responsive element-binding protein 1 isoform X1 [K05870]
  Kat2a (117711109): histone acetyltransferase KAT2A isoform X1 [K06062; EC 2.3.1.48]
  Kat2b (117722285): histone acetyltransferase KAT2B [K06062; EC 2.3.1.48]
  117701820: serine/threonine-protein phosphatase 2B regulatory subunit [K06268]
  Ppp3r2 (117709539): calcineurin subunit B type 2 [K06268]
  Ppp3r1 (117712605): calcineurin subunit B type 1 [K06268]
  Tln2 (117699524): talin-2 [K06271]
  Tln1 (117709012): talin-1 [K06271]
  Cd3d (117699353): T-cell surface glycoprotein CD3 delta chain [K06450]
  Cd3d (143439107): T-cell surface glycoprotein CD3 delta chain [K06450]
  Cd3e (117699427): T-cell surface glycoprotein CD3 epsilon chain [K06451]
  Cd3e (143439108): T-cell surface glycoprotein CD3 epsilon chain [K06451]
  Cd3g (117699390): T-cell surface glycoprotein CD3 gamma chain [K06452]
  Cd4 (117715411): T-cell surface glycoprotein CD4 [K06454]
  Itgb2 (117724530): integrin beta-2 [K06464]
  Icam1 (117714210): intercellular adhesion molecule 1 [K06490]
  Rb1 (117705264): retinoblastoma-associated protein [K06618]
  E2f3 (117713327): transcription factor E2F3 [K06620]
  117709131: cyclin-dependent kinase inhibitor 2A-like [K06621]
  Cdkn2c (117708327): cyclin-dependent kinase inhibitor 2C [K06622]
  Cdkn1a (117724897): cyclin-dependent kinase inhibitor 1 [K06625]
  Ccne2 (117698572): G1/S-specific cyclin-E2 isoform X1 [K06626]
  Ccne1 (117712916): G1/S-specific cyclin-E1 [K06626]
  117717876: LOW QUALITY PROTEIN: G1/S-specific cyclin-E2-like [K06626]
  Ccne2 (143438541): G1/S-specific cyclin-E1 [K06626]
  Ccna2 (117706717): cyclin-A2 [K06627]
  Ccna1 (117707276): cyclin-A1 [K06627]
  Pttg1 (117711103): securin [K06635]
  Bub1b (117703595): mitotic checkpoint serine/threonine-protein kinase BUB1 beta isoform X1 [K06637; EC 2.7.11.1]
  Atr (117693267): serine/threonine-protein kinase ATR [K06640; EC 2.7.11.1]
  Chek2 (117697671): serine/threonine-protein kinase Chk2 isoform X1 [K06641; EC 2.7.11.1]
  Chek2 (143437543): serine/threonine-protein kinase Chk2 isoform X1 [K06641; EC 2.7.11.1]
  Mad1l1 (117698375): mitotic spindle assembly checkpoint protein MAD1 [K06679]
  Nrp1 (117722958): neuropilin-1 isoform X1 [K06724]
  117701609: H-2 class I histocompatibility antigen, D-P alpha chain-like isoform X1 [K06751]
  117701710: H-2 class I histocompatibility antigen, L-D alpha chain-like isoform X1 [K06751]
  117702316: H-2 class I histocompatibility antigen, Q10 alpha chain-like [K06751]
  117702317: H-2 class I histocompatibility antigen, D-37 alpha chain-like isoform X1 [K06751]
  117724191: H-2 class I histocompatibility antigen, D-K alpha chain-like isoform X1 [K06751]
  117724193: H-2 class I histocompatibility antigen, D-B alpha chain-like isoform X1 [K06751]
  117724194: H-2 class I histocompatibility antigen, Q10 alpha chain-like isoform X1 [K06751]
  117724195: H-2 class I histocompatibility antigen, D-P alpha chain-like isoform X1 [K06751]
  117724198: LOW QUALITY PROTEIN: H-2 class I histocompatibility antigen, L-D alpha chain-like [K06751]
  117724199: H-2 class I histocompatibility antigen, D-P alpha chain-like isoform X1 [K06751]
  117724200: H-2 class I histocompatibility antigen, D-B alpha chain-like [K06751]
  117724203: H-2 class I histocompatibility antigen, D-B alpha chain-like isoform X1 [K06751]
  117724204: H-2 class I histocompatibility antigen, D-P alpha chain-like isoform X1 [K06751]
  117724206: H-2 class I histocompatibility antigen, D-P alpha chain-like isoform X1 [K06751]
  117724208: saoe class I histocompatibility antigen, A alpha chain-like [K06751]
  117724209: H-2 class I histocompatibility antigen, L-D alpha chain-like isoform X1 [K06751]
  117724217: H-2 class I histocompatibility antigen, Q7 alpha chain-like isoform X1 [K06751]
  117724218: saoe class I histocompatibility antigen, A alpha chain-like [K06751]
  117724232: H-2 class I histocompatibility antigen, alpha chain-like [K06751]
  117724273: H-2 class I histocompatibility antigen, Q7 alpha chain-like [K06751]
  117724288: class I histocompatibility antigen, Gogo-B*0102 alpha chain-like [K06751]
  117724289: class I histocompatibility antigen, Gogo-B*0102 alpha chain-like [K06751]
  117724290: popy Class I histocompatibility antigen, A-1 alpha chain-like [K06751]
  117724484: H-2 class I histocompatibility antigen, L-D alpha chain-like isoform X1 [K06751]
  117724820: H-2 class I histocompatibility antigen, D-K alpha chain-like isoform X1 [K06751]
  117724821: H-2 class I histocompatibility antigen, Q10 alpha chain-like isoform X1 [K06751]
  117724824: H-2 class I histocompatibility antigen, alpha chain-like [K06751]
  117724825: H-2 class I histocompatibility antigen, Q10 alpha chain-like isoform X1 [K06751]
  117724936: saoe class I histocompatibility antigen, A alpha chain-like [K06751]
  117724116: class II histocompatibility antigen, M alpha chain [K06752]
  117724153: rano class II histocompatibility antigen, D-1 beta chain-like isoform X1 [K06752]
  117724155: H-2 class II histocompatibility antigen, I-E beta chain [K06752]
  117724265: HLA class II histocompatibility antigen, DP beta 1 chain-like [K06752]
  117724266: rano class II histocompatibility antigen, B-1 beta chain-like [K06752]
  117724267: H-2 class II histocompatibility antigen, E-U alpha chain [K06752]
  117724439: H-2 class II histocompatibility antigen, E-U alpha chain-like [K06752]
  117724491: HLA class II histocompatibility antigen, DO alpha chain [K06752]
  117724498: RLA class II histocompatibility antigen, DP alpha-1 chain [K06752]
  117724568: H-2 class II histocompatibility antigen, I-E alpha chain-like [K06752]
  117724845: class II histocompatibility antigen, M beta 1 chain [K06752]
  117724929: HLA class II histocompatibility antigen, DO beta chain [K06752]
  117724945: H-2 class II histocompatibility antigen, A beta chain [K06752]
  117724946: H-2 class II histocompatibility antigen, A-R alpha chain-like [K06752]
  Ikbkb (117721547): inhibitor of nuclear factor kappa-B kinase subunit beta isoform X3 [K07209; EC 2.7.11.10]
  Ikbkg (117695513): NF-kappa-B essential modulator isoform X1 [K07210]
  Slc2a1 (117708410): solute carrier family 2, facilitated glucose transporter member 1 [K07299]
  Kras (117714902): GTPase KRas isoform X1 [K07827]
  Nras (117706966): GTPase NRas [K07828]
  Adcy1 (117712590): adenylate cyclase type 1 isoform X1 [K08041; EC 4.6.1.1]
  Adcy2 (117723703): adenylate cyclase type 2 [K08042; EC 4.6.1.1]
  Adcy3 (117716811): adenylate cyclase type 3 isoform X1 [K08043; EC 4.6.1.1]
  Adcy4 (117704978): adenylate cyclase type 4 isoform X1 [K08044; EC 4.6.1.1]
  Adcy5 (117717749): adenylate cyclase type 5 [K08045; EC 4.6.1.1]
  Adcy6 (117718589): adenylate cyclase type 6 [K08046; EC 4.6.1.1]
  Adcy7 (117723273): adenylate cyclase type 7 [K08047; EC 4.6.1.1]
  Adcy8 (117718712): adenylate cyclase type 8 isoform X1 [K08048; EC 4.6.1.1]
  Adcy9 (117710708): adenylate cyclase type 9 [K08049; EC 4.6.1.1]
  Canx (117710640): calnexin [K08054]
  B2m (117702602): beta-2-microglobulin [K08055]
  117708852: calreticulin [K08057]
  Calr (117723082): calreticulin [K08057]
  Nfyb (143436027): nuclear transcription factor Y subunit beta isoform X1 [K08065]
  Trrap (117697773): transformation/transcription domain-associated protein isoform X1 [K08874]
  Trrap (143438107): transformation\/transcription domain-associated protein isoform X1 [K08874]
  Creb5 (117720600): cyclic AMP-responsive element-binding protein 5 isoform X1 [K09047]
  Creb3l3 (117696466): cyclic AMP-responsive element-binding protein 3-like protein 3 [K09048]
  Creb3l1 (117704442): cyclic AMP-responsive element-binding protein 3-like protein 1 [K09048]
  Creb3l4 (117707799): cyclic AMP-responsive element-binding protein 3-like protein 4 isoform X1 [K09048]
  Creb3 (117709015): cyclic AMP-responsive element-binding protein 3 [K09048]
  Creb3l2 (117720532): cyclic AMP-responsive element-binding protein 3-like protein 2 isoform X1 [K09048]
  Creb3l3 (143435805): cyclic AMP-responsive element-binding protein 3-like protein 3 [K09048]
  Atf6b (117724754): cyclic AMP-dependent transcription factor ATF-6 beta [K09049]
  Tcf3 (143435840): transcription factor E2-alpha isoform X1 [K09063]
  Egr1 (117720027): early growth response protein 1 [K09203]
  Relb (117709369): transcription factor RelB [K09253]
  Msx1 (117712776): homeobox protein MSX-1 [K09341]
  Msx2 (117713875): homeobox protein MSX-2 [K09341]
  117721992: homeobox protein MSX-3 isoform X1 [K09341]
  E2f2 (117709432): transcription factor E2F2 isoform X1 [K09389]
  Spi1 (117703738): transcription factor PU.1 [K09438]
  Ccnd2 (117714829): G1/S-specific cyclin-D2 [K10151]
  Ccnd3 (117722295): G1/S-specific cyclin-D3 [K10152]
  Tert (117723948): telomerase reverse transcriptase isoform X1 [K11126; EC 2.7.7.49]
  Jak1 (117709127): tyrosine-protein kinase JAK1 [K11217; EC 2.7.10.2]
  Jak3 (117721499): tyrosine-protein kinase JAK3 isoform X1 [K11218; EC 2.7.10.2]
  117710476: signal transducer and activator of transcription 5A [K11223]
  117710053: signal transducer and activator of transcription 5B [K11224]
  Kat5 (117709859): histone acetyltransferase KAT5 isoform X1 [K11304; EC 2.3.1.48]
  Dlg1 (117718155): disks large homolog 1 isoform X1 [K12076]
  Anapc13 (117693500): anaphase-promoting complex subunit 13 [K12456]
  Egr2 (117724548): E3 SUMO-protein ligase EGR2 [K12496]
  Tgfb1 (117713589): transforming growth factor beta-1 proprotein [K13375]
  Tgfb2 (117716112): transforming growth factor beta-2 proprotein isoform X1 [K13376]
  Tgfb3 (117697375): transforming growth factor beta-3 proprotein [K13377]
  Tgfb3 (143436945): transforming growth factor beta-3 [K13377]
  Xpo1 (117712558): exportin-1 [K14290]
  Vdac2 (117705417): voltage-dependent anion-selective channel protein 2 [K15040]
  Vdac3 (117721707): voltage-dependent anion-selective channel protein 3 isoform X1 [K15041]
  Ranbp3 (117704947): Ran-binding protein 3 [K15304]
  Vac14 (117723095): vacuole morphology and inheritance protein 14 [K15305]
  Ranbp1 (117717979): Ran-binding protein 1 [K15306]
  117722989: Ran-binding protein 1 [K15306]
  Zfp36 (117702840): tristetraprolin [K15308]
  Crtc1 (117721560): CREB-regulated transcription coactivator 1 isoform X1 [K15309]
  Crtc2 (117706666): CREB-regulated transcription coactivator 2 isoform X1 [K16333]
  Crtc3 (117707582): CREB-regulated transcription coactivator 3 [K16334]
  Nfatc2 (117703908): nuclear factor of activated T-cells, cytoplasmic 2 isoform X1 [K17332]
  Nfatc3 (117723386): nuclear factor of activated T-cells, cytoplasmic 3 [K17333]
  Nfatc4 (117705266): nuclear factor of activated T-cells, cytoplasmic 4 [K17334]
  E2f1 (117702649): transcription factor E2F1 [K17454]
  Ccnb2 (117699767): G2/mitotic-specific cyclin-B2 [K21770]
  Ccnb2 (143439732): G2/mitotic-specific cyclin-B2 [K21770]
  Ets2 (117717914): protein C-ets-2 [K21932]
  Smad3 (117699022): mothers against decapentaplegic homolog 3 isoform X1 [K23605]
  Smad3 (143439397): mothers against decapentaplegic homolog 3 [K23605]
  Anapc15 (117704986): anaphase-promoting complex subunit 15 isoform X1 [K25228]
  Anapc16 (117724431): anaphase-promoting complex subunit 16 isoform X3 [K25229]
